Pentose phosphate pathway - Singulisphaera photorubra
KEGG pathway sing00030
Organism: Singulisphaera photorubra (Prokaryotes > Bacteria > Planctomycetota > Singulisphaera)
The steps and any description are KEGG's general ones. This genome's genes are matched to them by orthology.
Only part of this genome's gene assignments is listed here.
Class: Metabolism > Carbohydrate metabolism

The pentose phosphate pathway is a process of glucose turnover that produces NADPH as reducing equivalents and pentoses as essential parts of nucleotides. There are two different phases in the pathway. One is irreversible oxidative phase in which glucose-6P is converted to ribulose-5P by oxidative decarboxylation, and NADPH is generated. The other is reversible non-oxidative phase in which phosphorylated sugars are interconverted to generate xylulose-5P, ribulose-5P, and ribose-5P. Phosphoribosyl pyrophosphate (PRPP) formed from ribose-5P is an activated compound used in the biosynthesis of histidine and purine/pyrimidine nucleotides. This pathway map also shows the Entner-Doudoroff pathway where 6-P-gluconate is dehydrated and then cleaved into pyruvate and glyceraldehyde-3P.

## Pentose phosphate pathway, non-oxidative phase, fructose-6P => ribose-5P (module M00007, complete in this genome)
1. D-Fructose 6-phosphate + D-Glyceraldehyde 3-phosphate <=> D-Erythrose 4-phosphate + D-Xylulose 5-phosphate (R01067, EC 2.2.1.1). Catalysed by transketolase: V5E97_28645.
2. D-Erythrose 4-phosphate + D-Fructose 6-phosphate <=> Sedoheptulose 7-phosphate + D-Glyceraldehyde 3-phosphate. Sedoheptulose 7-phosphate + D-Glyceraldehyde 3-phosphate <=> D-Erythrose 4-phosphate + D-Fructose 6-phosphate (R08575, EC 2.2.1.2). Catalysed by transaldolase: tal (V5E97_00820).
3. Sedoheptulose 7-phosphate + D-Glyceraldehyde 3-phosphate <=> D-Ribose 5-phosphate + D-Xylulose 5-phosphate (R01641, EC 2.2.1.1). Catalysed by transketolase: V5E97_28645.
4. D-Xylulose 5-phosphate <=> D-Ribulose 5-phosphate. Reaction R01529.
5. D-Ribulose 5-phosphate <=> D-Ribose 5-phosphate. D-Ribose 5-phosphate <=> D-Ribulose 5-phosphate (R01056, EC 5.3.1.6). Catalysed by ribose 5-phosphate isomerase A: rpiA (V5E97_36770).

## Pentose phosphate pathway (Pentose phosphate cycle) (module M00004, partly present)
1. beta-D-Glucose 6-phosphate => D-Glucono-1,5-lactone 6-phosphate. beta-D-Glucose 6-phosphate + NADP+ <=> D-Glucono-1,5-lactone 6-phosphate + NADPH + H+ (R02736, EC 1.1.1.363, 1.1.1.49). Catalysed by glucose-6-phosphate 1-dehydrogenase: zwf (V5E97_01985), zwf (V5E97_35590). Alternatively: beta-D-Glucose 6-phosphate + NAD+ <=> D-Glucono-1,5-lactone 6-phosphate + NADH + H+ (R10907, EC 1.1.1.363). Catalysed by glucose-6-phosphate 1-dehydrogenase: zwf.
2. D-Glucono-1,5-lactone 6-phosphate => 6-Phospho-D-gluconate. Reaction R02035.
3. 6-Phospho-D-gluconate => D-Ribulose 5-phosphate. 6-Phospho-D-gluconate + NADP+ <=> D-Ribulose 5-phosphate + CO2 + NADPH + H+ (R01528, EC 1.1.1.44). Catalysed by 6-phosphogluconate dehydrogenase: gnd (V5E97_00925), gnd (V5E97_36430). Alternatively: 6-Phospho-D-gluconate + NAD+ <=> D-Ribulose 5-phosphate + CO2 + NADH + H+ (R10221, EC 1.1.1.343). Catalysed by 6-phosphogluconate dehydrogenase: gnd.
4. D-Ribulose 5-phosphate <=> D-Xylulose 5-phosphate. Reaction R01529.
5. From the product of step 3: D-Ribulose 5-phosphate <=> D-Ribose 5-phosphate. Reaction R01056 (rpiA), as in step 5 of module M00007.
6. D-Ribose 5-phosphate + D-Xylulose 5-phosphate <=> Sedoheptulose 7-phosphate + D-Glyceraldehyde 3-phosphate. Reaction R01641 (V5E97_28645), as in step 3 of module M00007.
7. Sedoheptulose 7-phosphate + D-Glyceraldehyde 3-phosphate <=> D-Erythrose 4-phosphate + D-Fructose 6-phosphate. Reaction R08575 (tal), as in step 2 of module M00007.
8. D-Erythrose 4-phosphate + D-Xylulose 5-phosphate <=> D-Fructose 6-phosphate + D-Glyceraldehyde 3-phosphate. Reaction R01067 (V5E97_28645), as in step 1 of module M00007.
9. D-Fructose 6-phosphate <=> alpha-D-Glucose 6-phosphate. alpha-D-Glucose 6-phosphate <=> D-Fructose 6-phosphate (R13199, EC 5.3.1.9). Catalysed by glucose-6-phosphate isomerase: pgi (V5E97_00930).
10. alpha-D-Glucose 6-phosphate <=> beta-D-Glucose 6-phosphate (R02739, EC 5.3.1.9). Catalysed by glucose-6-phosphate isomerase: pgi.

## Further reactions
* D-Fructose 6-phosphate => D-Fructose 1,6-bisphosphate. ATP + D-Fructose 6-phosphate <=> ADP + D-Fructose 1,6-bisphosphate (R00756, EC 2.7.1.11). Catalysed by 6-phosphofructokinase 1: V5E97_23825; ATP-dependent phosphofructokinase / diphosphate-dependent phosphofructokinase: V5E97_26050.
* 2-Dehydro-3-deoxy-6-phospho-D-gluconate <=> D-Glyceraldehyde 3-phosphate + Pyruvate (R05605, EC 4.1.2.14). Catalysed by 2-dehydro-3-deoxyphosphogluconate aldolase / (4S)-4-hydroxy-2-oxoglutarate aldolase: eda (V5E97_00005).
* D-Fructose 6-phosphate <=> D-Fructose 1,6-bisphosphate. Diphosphate + D-Fructose 6-phosphate <=> Orthophosphate + D-Fructose 1,6-bisphosphate (R00764, EC 2.7.1.90). Catalysed by ATP-dependent phosphofructokinase / diphosphate-dependent phosphofructokinase: V5E97_26050.
* D-Fructose 1,6-bisphosphate => D-Fructose 6-phosphate. D-Fructose 1,6-bisphosphate + H2O <=> D-Fructose 6-phosphate + Orthophosphate (R00762, EC 3.1.3.11). Catalysed by fructose-1,6-bisphosphatase III: V5E97_33240.
* alpha-D-Glucose 6-phosphate <=> beta-D-Fructose 6-phosphate (R02740, EC 5.3.1.9). Catalysed by glucose-6-phosphate isomerase: pgi.
* D-Glucono-1,5-lactone => D-Gluconic acid. D-Glucono-1,5-lactone + H2O <=> D-Gluconic acid (R01519, EC 3.1.1.17). Catalysed by gluconolactonase: V5E97_24120.

## Modules complete in this genome
* Pentose phosphate pathway, non-oxidative phase, fructose-6P => ribose-5P (M00007)
